Clusters of the STRING functional association network
Organism: Oryza sativa Japonica Group

Mixed, incl. T-complex 11, and Zinc finger binding to DNA consensus sequence [AT]GATA[AG]: A0A0N7KJ37, Q0DKL8_ORYSJ, Q0DXE5_ORYSJ, Q6K4B1_ORYSJ, Q6YTU1_ORYSJ
Plastid-lipid-associated protein: Q0JBS2_ORYSJ, FBN5, Q2R1S1_ORYSJ, PAP3, Q7XS47_ORYSJ, Q84P62_ORYSJ
QLQ is named after the conserved Gln, Leu, Gln motif. QLQ is found at the N-terminus of SWI2/SNF2 protein, which has been shown to be involved in protein-protein interactions. QLQ has been postulated to be involved in mediating protein interactions ..., and SS18 family: Q0D500_ORYSJ, Q10P77_ORYSJ, Q2QW32_ORYSJ, Q2R176_ORYSJ, GIF1, GRF11, GRF8, GRF6, GRF5, GRF1, Q9AUV2_ORYSJ
SS18 family, and QLQ is named after the conserved Gln, Leu, Gln motif. QLQ is found at the N-terminus of SWI2/SNF2 protein, which has been shown to be involved in protein-protein interactions. QLQ has been postulated to be involved in mediating protein interactions ...: Q2R176_ORYSJ, GIF1, GRF11, GRF6, GRF1
Mixed, incl. Tyrosine-protein kinase, catalytic domain, and Receptor-like protein kinase ANXUR1-like: A0A0N7KCU3, CPK27, Q5N854_ORYSJ, Q5Z755_ORYSJ, Q75L45_ORYSJ, Q75LD0_ORYSJ
Mixed, incl. Homeobox KN domain, and Homeobox associated leucin zipper: A0A0N7KS65, A0A0P0V1P8, A0A0P0VNP7, A0A0P0VTG7, A0A0P0VVB0, A0A0P0VXC3, A0A0P0VXF4, A0A0P0VY46, A0A0P0W276, A0A0P0XFP8, A0A0P0XZ22, A0A0P0XZL7, ROC7, B9FLR4_ORYSJ, PCF1, OSH1, Q0DBI4_ORYSJ, Q0DF87_ORYSJ, HOX7, HOS58, OSH45, HOX17, HOX3, OsJ_012214, OSH43, Q10SF7_ORYSJ, Q10T04_ORYSJ, HOX8, HOX2, HOX18, RI, HOX11, GRF3, GRF2, GRF10, Q6EQ09_ORYSJ, Q6H6J2_ORYSJ, Q6H878_ORYSJ, HOX27, GLP2, HOX20, OSH10, OsJ_011587, HOX15, OSH71, HOX1, HOX19, Q8LN25_ORYSJ, Q8S7V6_ORYSJ, qSH1, OSH3, HOS66, HOS59, Q9AYD8_ORYSJ, Q9FWM8_ORYSJ
Homeobox KN domain, and Homeobox associated leucin zipper: A0A0P0VNP7, A0A0P0VTG7, A0A0P0VVB0, A0A0P0VXC3, A0A0P0VXF4, A0A0P0VY46, A0A0P0W276, A0A0P0XFP8, A0A0P0XZ22, A0A0P0XZL7, ROC7, B9FLR4_ORYSJ, PCF1, OSH1, Q0DBI4_ORYSJ, Q0DF87_ORYSJ, HOX7, HOS58, OSH45, HOX17, HOX3, OsJ_012214, OSH43, Q10SF7_ORYSJ, HOX8, HOX2, RI, HOX11, GRF3, GRF2, GRF10, Q6EQ09_ORYSJ, Q6H6J2_ORYSJ, Q6H878_ORYSJ, HOX27, OSH10, OsJ_011587, HOX15, OSH71, HOX1, HOX19, Q8LN25_ORYSJ, Q8S7V6_ORYSJ, qSH1, OSH3, HOS66, HOS59, Q9AYD8_ORYSJ
Homeobox KN domain, and Homeobox associated leucin zipper: A0A0P0VNP7, A0A0P0VTG7, A0A0P0VVB0, A0A0P0VXC3, A0A0P0VXF4, A0A0P0VY46, A0A0P0W276, A0A0P0XFP8, A0A0P0XZ22, A0A0P0XZL7, ROC7, B9FLR4_ORYSJ, OSH1, Q0DBI4_ORYSJ, Q0DF87_ORYSJ, HOS58, OSH45, HOX17, OsJ_012214, OSH43, Q10SF7_ORYSJ, HOX8, RI, HOX11, GRF3, GRF10, Q6EQ09_ORYSJ, Q6H6J2_ORYSJ, Q6H878_ORYSJ, HOX27, OSH10, OsJ_011587, HOX15, OSH71, HOX1, HOX19, Q8LN25_ORYSJ, Q8S7V6_ORYSJ, qSH1, OSH3, HOS66, HOS59, Q9AYD8_ORYSJ
Homeobox KN domain, and Homeobox associated leucin zipper: A0A0P0VNP7, A0A0P0VTG7, A0A0P0VVB0, A0A0P0VXC3, A0A0P0VXF4, A0A0P0VY46, A0A0P0W276, A0A0P0XFP8, A0A0P0XZ22, A0A0P0XZL7, ROC7, B9FLR4_ORYSJ, OSH1, Q0DBI4_ORYSJ, Q0DF87_ORYSJ, HOS58, OSH45, HOX17, OsJ_012214, OSH43, HOX8, RI, HOX11, Q6EQ09_ORYSJ, Q6H6J2_ORYSJ, Q6H878_ORYSJ, HOX27, OSH10, OsJ_011587, HOX15, HOX1, HOX19, Q8LN25_ORYSJ, qSH1, OSH3, HOS66, HOS59, Q9AYD8_ORYSJ
Homeobox KN domain, and Homeobox associated leucin zipper: A0A0P0VNP7, A0A0P0VTG7, A0A0P0VVB0, A0A0P0VXC3, A0A0P0VXF4, A0A0P0VY46, A0A0P0XZ22, ROC7, OSH1, Q0DBI4_ORYSJ, Q0DF87_ORYSJ, HOS58, OSH45, HOX17, OsJ_012214, OSH43, HOX8, RI, HOX11, Q6EQ09_ORYSJ, Q6H6J2_ORYSJ, Q6H878_ORYSJ, HOX27, OSH10, OsJ_011587, HOX15, HOX1, HOX19, Q8LN25_ORYSJ, qSH1, OSH3, HOS66, HOS59
Homeobox KN domain, and Homeobox associated leucin zipper: A0A0P0VTG7, A0A0P0VVB0, A0A0P0VY46, A0A0P0XZ22, ROC7, OSH1, Q0DF87_ORYSJ, HOS58, OsJ_012214, OSH43, HOX8, RI, HOX11, Q6H6J2_ORYSJ, HOX27, OSH10, OsJ_011587, HOX15, HOX1, HOX19, Q8LN25_ORYSJ, qSH1, OSH3, HOS66, HOS59
Homeobox KN domain: A0A0P0VTG7, A0A0P0XZ22, ROC7, OSH1, HOS58, OsJ_012214, HOX8, RI, OSH10, OsJ_011587, Q8LN25_ORYSJ, qSH1, OSH3, HOS66, HOS59
This domain is required for the nuclear localisation of these proteins PUBMED:11352458. All of these proteins are members of the Tale/Knox homeodomain family, a subfamily within homeobox SM00389., and Floral whorl morphogenesis: OSH1, OsJ_012214, RI, OsJ_011587, Q8LN25_ORYSJ, HOS66
Floral whorl morphogenesis, and This domain is required for the nuclear localisation of these proteins PUBMED:11352458. All of these proteins are members of the Tale/Knox homeodomain family, a subfamily within homeobox SM00389.: ROC7, HOX8, OSH10, qSH1, OSH3
Homeobox associated leucin zipper: A0A0P0VVB0, HOX11, HOX27, HOX15, HOX19
Abscission, and The MEINOX region is comprised of two domains, KNOX1 and KNOX2. KNOX1 plays a role in suppressing target gene expression. KNOX2, essential for function, is thought to be necessary for homo-dimerisation PUBMED:11549765.: A0A0P0VXF4, Q0DBI4_ORYSJ, OSH45, HOX17, Q6H878_ORYSJ
Homeobox associated leucin zipper, and QLQ is named after the conserved Gln, Leu, Gln motif. QLQ is found at the N-terminus of SWI2/SNF2 protein, which has been shown to be involved in protein-protein interactions. QLQ has been postulated to be involved in mediating protein interactions ...: PCF1, HOX7, HOX3, HOX2, GRF2
Mixed, incl. Abaxial cell fate specification, and Formation of anatomical boundary: AP2-5, A0A0P0XHX1, YAB7, C7JAA9_ORYSJ, OSH15, Q0IM76_ORYSJ, RL9, YAB5, GA20OX2, Q10FZ4_ORYSJ, YAB2, YAB6, WOX3, WOX8, Q5QNJ2_ORYSJ, Q5Z7R9_ORYSJ, Q60DI4_ORYSJ, Q6AT73_ORYSJ, YAB4, YAB3, RS2, OSH6, SL1
Mixed, incl. Abaxial cell fate specification, and Proximal/distal pattern formation: AP2-5, YAB7, OSH15, Q0IM76_ORYSJ, RL9, YAB5, GA20OX2, YAB6, WOX3, Q5Z7R9_ORYSJ, Q6AT73_ORYSJ, YAB4, YAB3, RS2, OSH6, SL1
Proximal/distal pattern formation, and Carpel formation: Q6AT73_ORYSJ, YAB4, RS2, OSH6, SL1
YABBY protein, and HMG-box domain: YAB7, RL9, YAB5, WOX3, YAB3
Mixed, incl. Sugar transporter ERD6/Tret1-like, and B-Box-type zinc finger: A0A0P0WCY3, C7J599_ORYSJ, O82116_ORYSJ, Q10L06_ORYSJ, Q53RJ0_ORYSJ, Q5KQP1_ORYSJ, Q5N7M4_ORYSJ, BZIP02, HOX28, Q653M8_ORYSJ
Mixed, incl. Homeobox associated leucin zipper, and POX domain: A0A0P0WCY3, C7J599_ORYSJ, Q5KQP1_ORYSJ, BZIP02, HOX28
Mixed, incl. EGF domain, unclasssified subfamily, and Malectin-like domain: A0A0N7KMC1, A0A0P0V9G7, A0A0P0W8E3, A0A0P0W975, A0A0P0Y0E8
Mixed, incl. GTP-binding protein Obg/CgtA, and Peptidase C13 family: A0A0P0VY91, A0A0P0WAL1, A0A0P0XX73, OBGC1, Q10DD6_ORYSJ, Q688J5_ORYSJ, Q6Z4F2_ORYSJ, Q75L39_ORYSJ, Q7F1B4_ORYSJ, XOAT1
Mixed, incl. Terpene cyclase-like 1, C-terminal domain, and POX domain: A0A0P0VY91, A0A0P0WAL1, A0A0P0XX73, Q10DD6_ORYSJ, XOAT1
Mixed, incl. Transcription factor ILR3-like, and Homeobox-leucine zipper protein, class I, plant: A0A0P0WN34, HOX25, Q53MB0_ORYSJ, Q652I9_ORYSJ, Q9XHX3_ORYSJ
Mixed, incl. TCP family transcription factor, and FCS-Like Zinc finger 1/2/3: A0A0P0V0G5, A0A0P0V1T2, A0A0P0VBA4, A0A0P0VMK7, A0A0P0VYW2, A0A0P0VZI7, A0A0P0WD13, A0A0P0WE20, A0A0P0WEK9, A0A0P0WQQ1, A0A0P0WWV9, A0A0P0XXN0, A2ZWH5_ORYSJ, A3AWU7_ORYSJ, A3C9X9_ORYSJ, OsJ_27425, Q0D9I1_ORYSJ, Q0DF11_ORYSJ, Q0E293_ORYSJ, HOX12, Q10S26_ORYSJ, PCF8, Q2QYK8_ORYSJ, Q5N7G7_ORYSJ, Q5NB72_ORYSJ, TCP11, Q650T3_ORYSJ, Q65X46_ORYSJ, Q68Y36_ORYSJ, WRKY7, Q6K7P2_ORYSJ, Q6YVX2_ORYSJ, SPL15, PCF2, Q6ZGJ3_ORYSJ, Q6ZHB6_ORYSJ, Q6ZHB7_ORYSJ, Q6ZHB9_ORYSJ, Q7XKJ6_ORYSJ, Q7XP51_ORYSJ, Q7XP52_ORYSJ, Q84Q79_ORYSJ, Q8LR43_ORYSJ, PCF7, PCF5
Mixed, incl. TCP family transcription factor, and FCS-Like Zinc finger 1/2/3: A0A0P0V0G5, A0A0P0V1T2, A0A0P0VMK7, A0A0P0VZI7, A0A0P0WD13, A0A0P0WEK9, A0A0P0WWV9, A3AWU7_ORYSJ, A3C9X9_ORYSJ, OsJ_27425, Q0D9I1_ORYSJ, Q0DF11_ORYSJ, Q10S26_ORYSJ, PCF8, Q5N7G7_ORYSJ, TCP11, Q650T3_ORYSJ, Q65X46_ORYSJ, WRKY7, Q6K7P2_ORYSJ, SPL15, PCF2, Q6ZHB6_ORYSJ, Q6ZHB7_ORYSJ, Q6ZHB9_ORYSJ, Q7XKJ6_ORYSJ, Q7XP51_ORYSJ, Q7XP52_ORYSJ, Q84Q79_ORYSJ, Q8LR43_ORYSJ, PCF7, PCF5
Mixed, incl. TCP family transcription factor, and FCS-Like Zinc finger 1/2/3: A0A0P0V0G5, A0A0P0V1T2, A0A0P0VMK7, A0A0P0VZI7, A0A0P0WD13, A0A0P0WEK9, A0A0P0WWV9, A3C9X9_ORYSJ, OsJ_27425, Q0DF11_ORYSJ, Q10S26_ORYSJ, PCF8, Q5N7G7_ORYSJ, TCP11, Q650T3_ORYSJ, Q65X46_ORYSJ, WRKY7, Q6K7P2_ORYSJ, SPL15, PCF2, Q6ZHB6_ORYSJ, Q7XKJ6_ORYSJ, Q7XP52_ORYSJ, Q84Q79_ORYSJ, Q8LR43_ORYSJ, PCF7, PCF5
Mixed, incl. TCP family transcription factor, and Protein of unknown function DUF4079: A0A0P0V0G5, A0A0P0V1T2, A0A0P0VMK7, A0A0P0VZI7, A0A0P0WD13, A0A0P0WEK9, A3C9X9_ORYSJ, OsJ_27425, Q10S26_ORYSJ, PCF8, TCP11, Q650T3_ORYSJ, Q65X46_ORYSJ, WRKY7, Q6K7P2_ORYSJ, SPL15, PCF2, Q7XKJ6_ORYSJ, Q84Q79_ORYSJ, Q8LR43_ORYSJ, PCF7, PCF5
TCP family transcription factor, and X-domain of DnaJ-containing: A0A0P0V0G5, A0A0P0V1T2, A0A0P0VZI7, A0A0P0WD13, A0A0P0WEK9, TCP11, Q650T3_ORYSJ, Q65X46_ORYSJ, WRKY7, Q6K7P2_ORYSJ, SPL15, PCF2, Q7XKJ6_ORYSJ, Q84Q79_ORYSJ, Q8LR43_ORYSJ, PCF7, PCF5
TCP family transcription factor: A0A0P0V0G5, A0A0P0VZI7, A0A0P0WD13, A0A0P0WEK9, TCP11, Q650T3_ORYSJ, Q6K7P2_ORYSJ, PCF2, Q7XKJ6_ORYSJ, Q8LR43_ORYSJ, PCF5
TCP family transcription factor: A0A0P0VZI7, Q650T3_ORYSJ, Q6K7P2_ORYSJ, PCF2, Q8LR43_ORYSJ, PCF5
Mostly uncharacterized, incl. Serine/threonine-protein kinase-like protein CCR3/CCR4, and Regulation of cell development: A0A0P0VEV3, A0A0P0XF07, A0A0P0Y544, Q0JK34_ORYSJ, Q2QZT8_ORYSJ, Q2R0X3_ORYSJ, Q2R2D3_ORYSJ, Q5JLW4_ORYSJ, Q67IS9_ORYSJ, Q67UU7_ORYSJ, Q69SQ5_ORYSJ, Q6EQJ8_ORYSJ, Q6Z339_ORYSJ, Q7XSV2_ORYSJ, Q851Z0_ORYSJ, Q94CW0_ORYSJ
SPEAR family, and miRNA-mediated gene silencing: A0A0P0VYW2, A0A0P0WQQ1, A2ZWH5_ORYSJ, Q0E293_ORYSJ, HOX12, Q5NB72_ORYSJ
Mixed, incl. KSRP (KHSRP) binds and destabilizes mRNA, and Protein LITTLE ZIPPER: A0A0N7KK51, A0A0P0UZB5, A0A0P0V4S8, A0A0P0W075, A0A0P0WB50, A0A0P0WB67, A0A0P0WJ71, A0A0P0WM92, A0A0P0WXZ6, A0A0P0WZK1, A0A0P0X4E3, A0A0P0XB22, A0A0P0XSQ8, OsJ_08397, B9FCH6_ORYSJ, B9FGY2_ORYSJ, C7IWJ2_ORYSJ, C7J0V5_ORYSJ, Q0DCP4_ORYSJ, Q0DU33_ORYSJ, Q0J5E9_ORYSJ, P0020B10.28, Q0J8W3_ORYSJ, Q0JAF6_ORYSJ, Q0JDE1_ORYSJ, Q10E10_ORYSJ, Q2QM12_ORYSJ, Q2QXM2_ORYSJ, CFM3, Q5JK63_ORYSJ, OJ1126_G08.1, Q5VRK8_ORYSJ, Q5VRW3_ORYSJ, Q5Z8I1_ORYSJ, Q650U2_ORYSJ, P0426D06.47, OJ1735_C10.3, Q6AU46_ORYSJ, OsJ_18494, Q6H530_ORYSJ, Q6H751_ORYSJ, Q6K4E4_ORYSJ, OJ1014_E02.14, Q6Z2J6_ORYSJ, Q6Z8B6_ORYSJ, Q7XSB6_ORYSJ, RNC1, Q9FYP8_ORYSJ
Mixed, incl. pH reduction, and Tyrosine-protein kinase, catalytic domain: A0A0P0VEV3, A0A0P0XF07, Q2QZT8_ORYSJ, Q2R0X3_ORYSJ, Q2R2D3_ORYSJ, Q5JLW4_ORYSJ, Q67IS9_ORYSJ, Q69SQ5_ORYSJ
Mixed, incl. KSRP (KHSRP) binds and destabilizes mRNA, and Protein LITTLE ZIPPER: A0A0N7KK51, A0A0P0V4S8, A0A0P0W075, A0A0P0WB50, A0A0P0WB67, A0A0P0WJ71, A0A0P0WM92, A0A0P0WZK1, A0A0P0X4E3, A0A0P0XB22, A0A0P0XSQ8, OsJ_08397, B9FCH6_ORYSJ, B9FGY2_ORYSJ, C7IWJ2_ORYSJ, C7J0V5_ORYSJ, Q0DCP4_ORYSJ, Q0DU33_ORYSJ, Q0J5E9_ORYSJ, P0020B10.28, Q0J8W3_ORYSJ, Q0JDE1_ORYSJ, Q10E10_ORYSJ, Q2QM12_ORYSJ, Q2QXM2_ORYSJ, CFM3, Q5JK63_ORYSJ, OJ1126_G08.1, Q5VRW3_ORYSJ, Q5Z8I1_ORYSJ, Q650U2_ORYSJ, P0426D06.47, OJ1735_C10.3, Q6AU46_ORYSJ, OsJ_18494, Q6H751_ORYSJ, Q6K4E4_ORYSJ, OJ1014_E02.14, Q6Z2J6_ORYSJ, Q6Z8B6_ORYSJ, Q7XSB6_ORYSJ, RNC1, Q9FYP8_ORYSJ
Mixed, incl. KSRP (KHSRP) binds and destabilizes mRNA, and Protein LITTLE ZIPPER: A0A0N7KK51, A0A0P0WB50, A0A0P0WJ71, A0A0P0WZK1, A0A0P0XB22, A0A0P0XSQ8, OsJ_08397, B9FCH6_ORYSJ, C7J0V5_ORYSJ, Q0DCP4_ORYSJ, Q0DU33_ORYSJ, Q0J5E9_ORYSJ, P0020B10.28, Q0J8W3_ORYSJ, Q0JDE1_ORYSJ, Q2QXM2_ORYSJ, CFM3, Q5JK63_ORYSJ, OJ1126_G08.1, Q5Z8I1_ORYSJ, Q650U2_ORYSJ, P0426D06.47, OJ1735_C10.3, Q6AU46_ORYSJ, OsJ_18494, Q6H751_ORYSJ, Q6K4E4_ORYSJ, OJ1014_E02.14, Q6Z2J6_ORYSJ, Q6Z8B6_ORYSJ, Q7XSB6_ORYSJ, RNC1, Q9FYP8_ORYSJ
